Pathway: Glyoxylate and dicarboxylate metabolism - Pragia fontium
KEGG pathway pfq00630
Organism: Pragia fontium (Prokaryotes > Bacteria > Enterobacteria > Pragia)
Projected from a reference pathway through KEGG orthologs, so not all of it need apply to this organism.
Class: Metabolism > Carbohydrate metabolism

[Glyoxylate cycle (module M00012, partly present)]
1. Acetyl-CoA + Oxaloacetate <=> Citrate. Citrate + CoA <=> Acetyl-CoA + H2O + Oxaloacetate (R00351, EC 2.3.3.1). Catalysed by citrate synthase: gltA (QQ39_07320).
2. Citrate <=> cis-Aconitate. Citrate <=> cis-Aconitate + H2O (R01325, EC 4.2.1.3). Catalysed by aconitate hydratase: QQ39_14540; aconitate hydratase 2 / 2-methylisocitrate dehydratase: QQ39_04625.
3. cis-Aconitate <=> Isocitrate. Isocitrate <=> cis-Aconitate + H2O (R01900, EC 4.2.1.3). Catalysed by aconitate hydratase: QQ39_14540; aconitate hydratase 2 / 2-methylisocitrate dehydratase: QQ39_04625.
4. Isocitrate => Glyoxylate. Reaction R00479. No gene is listed for this step.
5. Acetyl-CoA + Glyoxylate => (S)-Malate. Reaction R00472 or R00473 then R10612. No gene is listed for this step.
6. (S)-Malate <=> Oxaloacetate. (S)-Malate + NAD+ <=> Oxaloacetate + NADH + H+ (R00342, EC 1.1.1.37). Catalysed by malate dehydrogenase: QQ39_02305.

[Further reactions]
  Acetyl-CoA => Acetoacetyl-CoA. 2 Acetyl-CoA <=> CoA + Acetoacetyl-CoA (R00238, EC 2.3.1.9). Catalysed by acetyl-CoA C-acetyltransferase: QQ39_16030, QQ39_16145, QQ39_01770.
  2-Phosphoglycolate => Glycolate. 2-Phosphoglycolate + H2O <=> Glycolate + Orthophosphate (R01334, EC 3.1.3.18). Catalysed by phosphoglycolate phosphatase: QQ39_01430.
  Hydrogen peroxide => Oxygen. 2 Hydrogen peroxide <=> Oxygen + 2 H2O (R00009, EC 1.11.1.6). Catalysed by catalase: QQ39_11975.
  Glycine => L-Serine. 5,10-Methylenetetrahydrofolate + Glycine + H2O <=> Tetrahydrofolate + L-Serine (R00945, EC 2.1.2.1). Catalysed by glycine hydroxymethyltransferase: QQ39_13720.
  Hydroxypyruvate => D-Glycerate. D-Glycerate + NAD+ <=> Hydroxypyruvate + NADH + H+ (R01388, EC 1.1.1.29, 1.1.1.81). Catalysed by glycerate dehydrogenase: QQ39_02540; glyoxylate/hydroxypyruvate/2-ketogluconate reductase: QQ39_00610.
  Hydroxypyruvate => D-Glycerate. D-Glycerate + NADP+ <=> Hydroxypyruvate + NADPH + H+ (R01392, EC 1.1.1.79, 1.1.1.81). Catalysed by glyoxylate/hydroxypyruvate/2-ketogluconate reductase: QQ39_00610.
  Glycine => Ammonia. Glycine + Tetrahydrofolate + NAD+ <=> 5,10-Methylenetetrahydrofolate + Ammonia + CO2 + NADH + H+ (R01221, EC 1.4.1.27). Catalysed by glycine cleavage system P protein (glycine dehydrogenase): QQ39_03245; dihydrolipoyl dehydrogenase: QQ39_16700, QQ39_04600; glycine cleavage system T protein (aminomethyltransferase): gcvT (QQ39_03235); glycine cleavage system H protein: QQ39_05640, QQ39_03240.
  Glyoxylate => 2-Hydroxy-3-oxopropanoate. 2 Glyoxylate <=> 2-Hydroxy-3-oxopropanoate + CO2 (R00013, EC 4.1.1.47). Catalysed by tartronate-semialdehyde synthase: QQ39_03425.
  Formate <=> CO2. Formate + NAD+ <=> H+ + CO2 + NADH (R00519, EC 1.17.1.9). Catalysed by formate dehydrogenase major subunit: QQ39_17335, QQ39_17340, QQ39_17385; formate dehydrogenase iron-sulfur subunit: QQ39_17330.
  Glycolate <=> Glyoxylate. Glycolate + NADP+ <=> Glyoxylate + NADPH + H+ (R00465, EC 1.1.1.79). Catalysed by glyoxylate/hydroxypyruvate/2-ketogluconate reductase: QQ39_00610.
  Glycolate <=> Glyoxylate. Glycolate + NAD+ <=> Glyoxylate + NADH + H+ (R00717, EC 1.1.1.29). Catalysed by glycerate dehydrogenase: QQ39_02540.
  L-Glutamate => L-Glutamine. ATP + L-Glutamate + Ammonia <=> ADP + Orthophosphate + L-Glutamine (R00253, EC 6.3.1.2). Catalysed by glutamine synthetase: glnA (QQ39_00685).
  Hydroxypyruvate <=> 2-Hydroxy-3-oxopropanoate (R01394, EC 5.3.1.22). Catalysed by hydroxypyruvate isomerase: QQ39_03420.
  D-Glycerate <=> 2-Hydroxy-3-oxopropanoate. D-Glycerate + NAD+ <=> 2-Hydroxy-3-oxopropanoate + NADH + H+ (R01745, EC 1.1.1.60). Catalysed by 2-hydroxy-3-oxopropionate reductase: garR (QQ39_04700).
  D-Glycerate <=> 2-Hydroxy-3-oxopropanoate. D-Glycerate + NADP+ <=> 2-Hydroxy-3-oxopropanoate + NADPH + H+ (R01747, EC 1.1.1.60). Catalysed by 2-hydroxy-3-oxopropionate reductase: garR.
  D-Glycerate => 2-Phospho-D-glycerate. D-Glycerate + ATP <=> 2-Phospho-D-glycerate + ADP (R08572, EC 2.7.1.165). Catalysed by glycerate 2-kinase: QQ39_03405, QQ39_04705.
  Acetate => Acetyl-CoA. ATP + Acetate + CoA <=> AMP + Diphosphate + Acetyl-CoA (R00235, EC 6.2.1.1). Catalysed by acetyl-CoA synthetase: QQ39_16580.
  4-Hydroxy-2-oxoglutarate <=> Pyruvate + Glyoxylate (R00470, EC 4.1.3.42). Catalysed by 2-dehydro-3-deoxyphosphogluconate aldolase / (4S)-4-hydroxy-2-oxoglutarate aldolase: QQ39_09950.
  N-Formylderivatives => Formate. 10-Formyltetrahydrofolate + H2O <=> Formate + Tetrahydrofolate (R00944, EC 3.5.1.10). Catalysed by formyltetrahydrofolate deformylase: QQ39_11195.
  meso-Tartaric acid <=> 2-Hydroxy-3-oxosuccinate. meso-Tartaric acid + NAD+ <=> 2-Hydroxy-3-oxosuccinate + NADH + H+ (R02545, EC 1.1.1.93). Catalysed by tartrate dehydrogenase/decarboxylase / D-malate dehydrogenase: QQ39_00550.
  (R,R)-Tartaric acid <=> 2-Hydroxy-3-oxosuccinate. (R,R)-Tartaric acid + NAD+ <=> 2-Hydroxy-3-oxosuccinate + NADH + H+ (R06180, EC 1.1.1.93). Catalysed by tartrate dehydrogenase/decarboxylase / D-malate dehydrogenase: QQ39_00550.

[Modules complete in this genome]
  Glycine cleavage system (M00621)
